A KEGG organism pathway
Organism: Silurus meridionalis (southern catfish) (Eukaryotes > Animals > Fishes > Siluriformes)
Genes are placed on KEGG's reference pathway by orthology. The organism may not use every step.

[Reaction sequence 1]
1) Lactosylceramide => Lc3Cer. UDP-N-acetyl-D-glucosamine + Lactosylceramide <=> UDP + Lc3Cer (R05971, EC 2.4.1.206). Catalysed by beta-1,3-N-acetylglucosaminyltransferase 5: b3gnt5b (124386780), b3gnt5a (124390966).
2) Lc3Cer => Lc4Cer. UDP-D-galactose + Lc3Cer <=> UDP + Lc4Cer (R06006, EC 2.4.1.86). Catalysed by beta-1,3-galactosyltransferase 1: b3galt1b (124382684), b3galt1a (124391007); beta-1,3-galactosyltransferase 2: b3galt10.1 (124379980), 124379981, 124379982, b3galt8 (124380620), 124387839, b3galt2 (124390845), 124391001.

[Further reactions]
  Lc3Cer => Paragloboside. UDP-D-galactose + Lc3Cer <=> UDP + Paragloboside (R05977, EC 2.4.1.275, 2.4.1.-). Catalysed by beta-1,4-galactosyltransferase 1: 124381523, b4galt1l (124396963); beta-1,4-galactosyltransferase 2: b4galt2 (124387942); beta-1,4-galactosyltransferase 3: si:dkey-199f5.8 (124403633); beta-1,4-galactosyltransferase 4: b4galt4 (124378852).
  Lc4Cer => 3'-isoLM1. CMP-N-acetylneuraminate + Lc4Cer <=> CMP + 3'-isoLM1 (R06153, EC 2.4.3.6). Catalysed by N-acetyllactosaminide alpha-2,3-sialyltransferase (sialyltransferase 6): st3gal3a (124384521), st3gal3b (124403474).
  Paragloboside => nLc5Cer. UDP-N-acetyl-D-glucosamine + Paragloboside <=> UDP + nLc5Cer (R05975, EC 2.4.1.149). Catalysed by N-acetyllactosaminide beta-1,3-N-acetylglucosaminyltransferase: b3gnt2a (124377975), si:dkey-160o24.3 (124385919), b3gnt2b (124390289), si:dkey-175m17.6 (124398100); beta-1,3-N-acetylglucosaminyltransferase 3: 124399388, 124400092, 124400431.
  nLc5Cer => nLc6Cer. UDP-D-galactose + nLc5Cer <=> UDP + nLc6Cer (R06033, EC 2.4.1.-). Catalysed by beta-1,4-galactosyltransferase 1: 124381523, b4galt1l; beta-1,4-galactosyltransferase 3: si:dkey-199f5.8; beta-1,4-galactosyltransferase 4: b4galt4.
  nLc6Cer => nLc7Cer. UDP-N-acetyl-D-glucosamine + nLc6Cer <=> UDP + nLc7Cer (R05974, EC 2.4.1.149). Catalysed by N-acetyllactosaminide beta-1,3-N-acetylglucosaminyltransferase: b3gnt2a, si:dkey-160o24.3, b3gnt2b, si:dkey-175m17.6; beta-1,3-N-acetylglucosaminyltransferase 3: 124399388, 124400092, 124400431.
  VI2Fuc-nLc6 => (Gal)3 (Glc)1 (GlcNAc)2 (LFuc)2 (Cer)1. GDP-L-fucose + VI2Fuc-nLc6 <=> GDP + G00081 (R06076, EC 2.4.1.152). Catalysed by 4-galactosyl-N-acetylglucosaminide 3-alpha-L-fucosyltransferase: 124376144, 124376256, fut9a (124389712), 124402243; galactoside alpha-1,3-fucosyltransferase 4: 124403186.
  (Gal)3 (Glc)1 (GlcNAc)2 (LFuc)2 (Cer)1 => Trifucosyl Lewis y. GDP-L-fucose + G00081 <=> GDP + Trifucosyl Lewis y (R06227, EC 2.4.1.152, 2.4.1.-). Catalysed by 4-galactosyl-N-acetylglucosaminide 3-alpha-L-fucosyltransferase: 124376144, 124376256, fut9a, 124402243; galactoside alpha-1,3-fucosyltransferase 4: 124403186.
  nLc6Cer => V3Fuc-nLc6Cer. GDP-L-fucose + nLc6Cer <=> GDP + V3Fuc-nLc6Cer (R06038, EC 2.4.1.152, 2.4.1.-). Catalysed by 4-galactosyl-N-acetylglucosaminide 3-alpha-L-fucosyltransferase: 124376144, 124376256, fut9a, 124402243; galactoside alpha-1,3-fucosyltransferase 4: 124403186.
  V3Fuc-nLc6Cer => V3Fuc,III3Fuc-nLc6Cer. GDP-L-fucose + V3Fuc-nLc6Cer <=> GDP + V3Fuc,III3Fuc-nLc6Cer (R06221, EC 2.4.1.152, 2.4.1.-). Catalysed by 4-galactosyl-N-acetylglucosaminide 3-alpha-L-fucosyltransferase: 124376144, 124376256, fut9a, 124402243; galactoside alpha-1,3-fucosyltransferase 4: 124403186.
  nLc6Cer => III3Fuc-nLc6Cer. GDP-L-fucose + nLc6Cer <=> GDP + III3Fuc-nLc6Cer (R06230, EC 2.4.1.152, 2.4.1.-). Catalysed by 4-galactosyl-N-acetylglucosaminide 3-alpha-L-fucosyltransferase: 124376144, 124376256, fut9a, 124402243; galactoside alpha-1,3-fucosyltransferase 4: 124403186.
  IV2Fuc-nLc4Cer => III3,IV2Fuc-nLc4Cer. GDP-L-fucose + IV2Fuc-nLc4Cer <=> GDP + III3,IV2Fuc-nLc4Cer (R06095, EC 2.4.1.152, 2.4.1.-). Catalysed by 4-galactosyl-N-acetylglucosaminide 3-alpha-L-fucosyltransferase: 124376144, 124376256, fut9a, 124402243; galactoside alpha-1,3-fucosyltransferase 4: 124403186.
  Paragloboside => III3Fuc-nLc4Cer. GDP-L-fucose + Paragloboside <=> GDP + III3Fuc-nLc4Cer (R06025, EC 2.4.1.152, 2.4.1.-). Catalysed by 4-galactosyl-N-acetylglucosaminide 3-alpha-L-fucosyltransferase: 124376144, 124376256, fut9a, 124402243; galactoside alpha-1,3-fucosyltransferase 4: 124403186.
  Sialyl-3-paragloboside => 3',8'-LD1. CMP-N-acetylneuraminate + Sialyl-3-paragloboside <=> CMP + 3',8'-LD1 (R06032, EC 2.4.3.8). Catalysed by alpha-N-acetylneuraminate alpha-2,8-sialyltransferase (sialyltransferase 8A): st8sia1 (124401145).
  Sialyl-3-paragloboside => IV3NeuAc,III3Fuc-nLc4Cer. GDP-L-fucose + Sialyl-3-paragloboside <=> GDP + IV3NeuAc,III3Fuc-nLc4Cer (R06075, EC 2.4.1.-). Catalysed by galactoside alpha-1,3-fucosyltransferase 4: 124403186; galactoside alpha-1,3-fucosyltransferase 7: fut7 (124397932).
  nLc8Cer => (Gal)4 (Glc)1 (GlcNAc)3 (LFuc)1 (Cer)1. GDP-L-fucose + nLc8Cer <=> GDP + G00084 (R06039, EC 2.4.1.152, 2.4.1.-). Catalysed by 4-galactosyl-N-acetylglucosaminide 3-alpha-L-fucosyltransferase: 124376144, 124376256, fut9a, 124402243; galactoside alpha-1,3-fucosyltransferase 4: 124403186.
  (Gal)4 (Glc)1 (GlcNAc)3 (LFuc)1 (Cer)1 => (Gal)4 (Glc)1 (GlcNAc)3 (LFuc)2 (Cer)1. GDP-L-fucose + G00084 <=> GDP + G00085 (R06222, EC 2.4.1.152, 2.4.1.-). Catalysed by 4-galactosyl-N-acetylglucosaminide 3-alpha-L-fucosyltransferase: 124376144, 124376256, fut9a, 124402243; galactoside alpha-1,3-fucosyltransferase 4: 124403186.
  (Gal)4 (Glc)1 (GlcNAc)3 (LFuc)2 (Cer)1 => (Gal)4 (Glc)1 (GlcNAc)3 (LFuc)3 (Cer)1. GDP-L-fucose + G00085 <=> GDP + G00086 (R06224, EC 2.4.1.152, 2.4.1.-). Catalysed by 4-galactosyl-N-acetylglucosaminide 3-alpha-L-fucosyltransferase: 124376144, 124376256, fut9a, 124402243; galactoside alpha-1,3-fucosyltransferase 4: 124403186.

Name of this pathway: Glycosphingolipid biosynthesis - lacto and neolacto series - Silurus meridionalis (southern catfish)
KEGG pathway smeo00601
Class: Metabolism > Glycan biosynthesis and metabolism

[Modules complete in this genome]
  Glycosphingolipid biosynthesis, lacto-series, LacCer => Lc4Cer (M00070)
  Glycosphingolipid biosynthesis, neolacto-series, LacCer => nLc4Cer (M00071)
